A KEGG organism pathway
Organism: Psilocybe cubensis (magic mushroom) (Eukaryotes > Fungi > Basidiomycetes > Agaricomycetes)
Genes are placed on KEGG's reference pathway by orthology. The organism may not use every step.
Only part of this genome's gene assignments is listed here.

[Reactions]
GM2 => GM3. GM2 + H2O <=> GM3 + N-Acetyl-D-galactosamine (R06004, EC 3.2.1.52). Catalysed by hexosaminidase: JR316_0006977, JR316_0006987.

The pathway described above: Glycosphingolipid biosynthesis - ganglio series - Psilocybe cubensis (magic mushroom)
KEGG pathway pcub00604
Class: Metabolism > Glycan biosynthesis and metabolism
